Thiamine metabolism in Brevibacterium casei S18
Subsystem of AGORA2 Brevibacterium casei S18, a genome-scale metabolic model of Brevibacterium casei S18, version 2.01. It holds 14 reactions and 17 genes.

1. 4-amino-5-hydroxymethyl-2-methylpyrimidine synthetase (AHMMPS)
   5-amino-1-(5-phospho-D-ribosyl)imidazole + H2O -> 4-Amino-5-hydroxymethyl-2-methylpyrimidine + glycolaldehyde + 0.5 O2 + phosphate  (cytosol)
   Genes: g.25726.CDS.1645
   MetaNetX MNXR80464

2. hydroxymethylpyrimidine kinase (ATP) (HMPK1), EC 2.7.1.49
   4-Amino-5-hydroxymethyl-2-methylpyrimidine + ATP -> 4-Amino-2-methyl-5-phosphomethylpyrimidine + ADP + H+  (cytosol)
   Genes: 1229781.4.peg.821
   MetaNetX MNXR2985

3. phosphomethylpyrimidine kinase (PMPK), EC 2.7.4.7
   4-Amino-2-methyl-5-phosphomethylpyrimidine + ATP -> 2-Methyl-4-amino-5-hydroxymethylpyrimidine diphosphate + ADP  (cytosol)
   Genes: 1229781.4.821_18.peg
   MetaNetX MNXR69768

4. thiamine-phosphate diphosphorylase (TMPPP), EC 2.5.1.3
   2-Methyl-4-amino-5-hydroxymethylpyrimidine diphosphate + 4-Methyl-5-(2-phosphoethyl)-thiazole + H+ -> Diphosphate + Thiamin monophosphate  (cytosol)
   Genes: 1229781.4.peg.286 or 1229781.4.peg.822
   MetaNetX MNXR55960

5. thiamine-phosphate kinase (TMPK), EC 2.7.4.16
   ATP + Thiamin monophosphate -> ADP + Thiamine diphosphate  (cytosol)
   Genes: g.25726.CDS.1969

6. Thiamine-phosphate diphosphorylase (TMPPP_1)
   2-Methyl-4-amino-5-hydroxymethylpyrimidine diphosphate + 4-Methyl-5-[2-(phosphonooxy)ethyl]-1,3-thiazole-2-carboxylate + 2 H+ <-> CO2 + Diphosphate + Thiamin monophosphate  (cytosol)
   Genes: 1229781.4.286_5.peg or 1229781.4.822_5.peg

7. 4-amino-2-methyl-5-phosphomethylpyrimidine synthetase (AMPMS2)
   5-amino-1-(5-phospho-D-ribosyl)imidazole + H2O + NAD+ -> 4-Amino-2-methyl-5-phosphomethylpyrimidine + 2 Formate + 3 H+ + NADH  (cytosol)
   Genes: 1229781.4.peg.1492
   MetaNetX MNXR68362

8. 4-amino-2-methyl-5-phosphomethylpyrimidine synthetase (AMPMS3)
   5-amino-1-(5-phospho-D-ribosyl)imidazole + S-Adenosyl-L-methionine -> 4-Amino-2-methyl-5-phosphomethylpyrimidine + carbon monoxide + 5-Deoxyadenosine + Formate + 2 H+ + L-methionine  (cytosol)
   Genes: 1229781.4.1492_16.peg

9. Glycine oxidase (GLYO), EC 1.4.3.19
   Glycine + O2 -> Hydrogen peroxide + Iminoglycine  (cytosol)
   Genes: 1229781.4.285.peg
   MetaNetX MNXR94114

10. Thiazole synthase (DXYTST)
   1-deoxy-D-xylulose 5-phosphate + Iminoglycine + Thiocarboxy-[ThiS protein] <-> 2-[(2R,5Z)-2-Carboxy-4-methylthiazol-5(2H)-ylidene]ethyl phosphate + 2 H2O + H+ + [ThiS protein]  (cytosol)
   Genes: 1229781.4.283.peg

11. GLYO1 (GLYO1i)
   Glycine + H2O + O2 -> glyoxylate + Hydrogen peroxide + Ammonium  (cytosol)
   Genes: g.25726.CDS.247

12. thiazole phosphate synthesis (THZPSN)
   ATP + L-cysteine + 1-deoxy-D-xylulose 5-phosphate + L-tyrosine -> 4-Hydroxy-benzyl alcohol + 4-Methyl-5-(2-phosphoethyl)-thiazole + L-alanine + AMP + CO2 + H2O + H+ + Diphosphate  (cytosol)
   Genes: 1229781.4.peg.283
   MetaNetX MNXR69971

13. thiaminase (TMN), EC 3.5.99.2
   H2O + Thiamin -> 4-Amino-5-hydroxymethyl-2-methylpyrimidine + 4-Methyl-5-(2-hydroxyethyl)-thiazole + H+  (cytosol)
   Genes: g.25726.CDS.908 or g.25726.CDS.1428
   MetaNetX MNXR5106

14. hydroxyethylthiazole kinase (HETZK), EC 2.7.1.50
   4-Methyl-5-(2-hydroxyethyl)-thiazole + ATP -> 4-Methyl-5-(2-phosphoethyl)-thiazole + ADP + H+  (cytosol)
   Genes: g.25726.CDS.625
   MetaNetX MNXR2946

Genes: g.25726.CDS.1645, 1229781.4.peg.1492, 1229781.4.1492_16.peg, 1229781.4.283.peg, 1229781.4.285.peg, g.25726.CDS.247, g.25726.CDS.625, 1229781.4.peg.821, 1229781.4.821_18.peg, 1229781.4.peg.283, g.25726.CDS.908, g.25726.CDS.1428, g.25726.CDS.1969, 1229781.4.peg.286, 1229781.4.peg.822, 1229781.4.286_5.peg, 1229781.4.822_5.peg